TCA cycle, glyoxylate bypass in Halobacillus halophilus DSM 2266

Genome GCF_000284515.1 (Bacilli); 2 of 2 orthologous groups present.

- AceA, Isocitrate lyase (COG2224; EC 4.1.3.1): HBHAL_RS14505 (WP_014644202.1, 431 aa)
- AceB, Malate synthase (COG2225; EC 2.3.3.9): HBHAL_RS14510 (WP_014644203.1, 530 aa)
